# Lipid metabolism > lipid droplet-associated activities > dehydrogenase (STEROLEOSIN/SLO/HSD)

Organism: Oryza sativa Kitaake
Source: MapMan bin assignment (PLAZA 5.0)

Genes assigned to this bin (7):
- OsKitaake02g183400
- OsKitaake02g183600
- OsKitaake03g410000
- OsKitaake04g107500
- OsKitaake04g107600
- OsKitaake11g140900
- OsKitaake12g123400

Identifier: 5.9.4
Parent bin: Lipid metabolism > lipid droplet-associated activities
